Organism: Theobroma cacao
Source: CocoaCyc enzyme list, placed on PMN pathways by enzyme name (computationally predicted pathway/genome database)

Steps:
1. pseudouridine + ATP => H+ + pseudouridine 5'-phosphate + ADP (EC 2.7.1.83)
   enzyme: pseudouridine kinase, encoded by Thecc.02G123100
2. H2O + pseudouridine 5'-phosphate => D-ribofuranose 5-phosphate + uracil (EC 4.2.1.70)
   enzyme: pseudouridine-5'-phosphate glycosidase, encoded by Thecc.10G182000, Thecc.09G243300

Genes (3): Thecc.02G123100, Thecc.10G182000, Thecc.09G243300

The pathway described above is: pseudouridine degradation

Identifier: PWY-6019
Pathway class: Purine Nucleotide Degradation
Evidence in the reference record: computational

Summary (from the reference record of this pathway):
A bewildering number of post-transcriptional modifications are introduced into cellular RNAs by different enzymes [PMID 12581659]. The most abundant post-transcriptional nucleobase modification in cellular RNAs is the isomerization of uridine to pseudouridine, which is carried out by the enzyme pseudouridine synthase in a reaction that does not require any cofactors. In pseudouridine uracil is bound to the to ribose through C5 rather than through N1 as is the case for uridine. The synthase severs the normal glycosidic C-N bond of uridine, flips the uracil moiety along its N3-C6 axis, and forms a glycosidic C-C bond with C5. Pseudouridine is one of few molecules that have a glycosidic C-C bond.

Pseudouridine synthases belong to four different families, which are represented in Escherichia coli by the truA, truB, rluA and rsuA. The only sequence element that is absolutely conserved among the four families of enzymes is a catalytic aspartic acid [PMID 9425056, 11720289, 10428788].

Pseudouridylation is found in organisms from all kingdoms. Mammalian rRNA contains about 100 pseudouridines per ribosome, and tRNAs contain an average of 3 - 4 pseudouridines. While many eukaryotes possess the ability to degrade pseudouridine, mammals appear to have lost this ability, and pseudouridine is excreted in their urine.

Pseudouridine has been shown to serve as a source of uracil for a strain of Escherichia coli that is deficient in pyrimidine synthesis [PMID 4882030]. It was shown that pseudouridine was first phosphorylated by a kinase to pseudouridine 5'-phosphate [PMID 4334133], followed by hydrolysis to D-ribose 5-phosphate and uracil [PMID 4912525]. The genes encoding these two enzymes have been discovered in Escherichia coli UTI89, a uropathogenic strain [PMID 18591240]. The genes were cloned, and the enzymes were purified and characterized, conforming the proposed function.

Similar genes were found in the genomes of many bacteria and almost all eukaryotes [PMID 18591240].
